Gut microbiome atlas model msp_1137: Aminoacyl-tRNA biosynthesis
Organism: unclassified Blautia (metagenomic species pangenome msp_1137)
14 reactions.
The model file names no subsystems; reactions are grouped by the subsystem or pathway that their identifiers have in BiGG, VMH, KEGG or MetaCyc, so a group may be only a fragment of its pathway.

- ATP + H+ + L-Tyrosine + tRNA(Tyr) -> PPi + AMP + L-Tyrosyl-tRNA(Tyr) in the cytosol. L-Tyrosine:tRNA(Tyr) ligase (AMP-forming) (EC 6.1.1.1), no gene assigned.
- ATP + L-Alanine + H+ + tRNA(Ala) -> PPi + AMP + L-Alanyl-tRNA in the cytosol. L-Alanine:tRNA(Ala) ligase (AMP-forming) (EC 6.1.1.7), no gene assigned.
- ATP + L-Arginine + H+ + tRNA(Arg) -> PPi + AMP + L-Arginyl-tRNA in the cytosol. L-Arginine:tRNA(Arg) ligase (AMP-forming) (EC 6.1.1.19), no gene assigned.
- ATP + H+ + L-Asparagine + tRNA(Asn) -> PPi + AMP + Asn-tRNA(Asn) in the cytosol. L-Asparagine:tRNA(Asn) ligase (AMP-forming) (EC 6.1.1.22), no gene assigned.
- ATP + L-Glutamine + H+ + tRNA(Gln) -> PPi + AMP + Gln-tRNA(Gln) in the cytosol. L-Glutamine:tRNA(Gln) ligase (AMP-forming) (EC 6.1.1.18), no gene assigned.
- ATP + Glycine + H+ + tRNA(Gly) -> PPi + AMP + Glycyl-tRNA(Gly) in the cytosol. Glycine:tRNA(Gly) ligase (AMP-forming) (EC 6.1.1.14), no gene assigned.
- ATP + H+ + L-Isoleucine + tRNA(Ile) -> PPi + AMP + L-Isoleucyl-tRNA(Ile) in the cytosol. L-Isoleucine:tRNA(Ile) ligase (AMP-forming) (EC 6.1.1.5), no gene assigned.
- ATP + H+ + L-Leucine + tRNA(Leu) -> PPi + AMP + L-Leucyl-tRNA in the cytosol. L-Leucine:tRNA(Leu) ligase (AMP-forming) (EC 6.1.1.4), no gene assigned.
- ATP + L-Methionine + H+ + tRNA(Met) -> PPi + AMP + L-Methionyl-tRNA in the cytosol. L-Methionine:tRNAMet ligase (AMP-forming) (EC 6.1.1.10), no gene assigned.
- ATP + L-Phenylalanine + H+ + tRNA(Phe) -> PPi + AMP + L-Phenylalanyl-tRNA(Phe) in the cytosol. L-Phenylalanine:tRNA(Ala) ligase (AMP-forming) (EC 6.1.1.20), no gene assigned.
- ATP + L-Serine + tRNA(Ser) -> PPi + AMP + L-Seryl-tRNA(Ser) in the cytosol. L-Serine:tRNA(Ser) ligase (AMP-forming) (EC 6.1.1.11), no gene assigned.
- ATP + L-Threonine + tRNA(Thr) -> PPi + AMP + L-Threonyl-tRNA(Thr) in the cytosol. L-Threonine:tRNA(Thr) ligase (AMP-forming) (EC 6.1.1.3), no gene assigned.
- ATP + H+ + L-Valine + tRNA(Val) -> PPi + AMP + L-Valyl-tRNA(Val) in the cytosol. L-Valine:tRNAVal ligase (AMP-forming) (EC 6.1.1.9), no gene assigned.
- ATP + L-Aspartate + H+ + tRNA(Asp) -> PPi + AMP + L-Aspartyl-tRNA(Asp) in the cytosol. L-Aspartate:tRNA(Asp) ligase (AMP-forming) (EC 6.1.1.12, 6.1.1.23), no gene assigned.